Organism: Paralysiella testudinis. Proteins placed by automatic annotation (unreviewed entries).

Sub-pathway: L-seryl-tRNA(Sec) from L-serine and tRNA(Sec)
Step 1 of 1: serine--tRNA ligase (EC 6.1.1.11). Genes: serS (JQU52_10505, A0A892ZJS4)
  tRNA(Ser) + L-serine + ATP = L-seryl-tRNA(Ser) + AMP + diphosphate + H(+) [RHEA:12292]
  tRNA(Sec) + L-serine + ATP = L-seryl-tRNA(Sec) + AMP + diphosphate + H(+) [RHEA:42580]

Pathway: selenocysteinyl-tRNA(Sec) biosynthesis (aminoacyl-trna biosynthesis) in Paralysiella testudinis.
